Galactose metabolism in Sinorhizobium terangae

Class: Carbohydrate metabolism. Proteins placed by automatic annotation (unreviewed entries).

Member: UDP-glucose 4-epimerase (EC 5.1.3.2). Genes: galE (GHK62_04915, A0A6N7L8B7), galE (GHK62_07470, A0A6N7LBD9), galE (GHK62_10070, A0A6N7LDW6)
  UDP-alpha-D-glucose = UDP-alpha-D-galactose [RHEA:22168]
